Menaquinone biosynthesis in Candidatus Defluviicoccus seviourii

Class: Quinol/quinone metabolism. Proteins placed by automatic annotation (unreviewed entries).

Sub-pathway: menaquinol from 1,4-dihydroxy-2-naphthoate
Step 2 of 2: demethylmenaquinone methyltransferase (EC 2.1.1.163); 2-methoxy-6-polyprenyl-1,4-benzoquinol methylase (EC 2.1.1.201). Genes: ubiE (DF3PA_20100, A0A564WCH0)
  a 2-demethylmenaquinol + S-adenosyl-L-methionine = a menaquinol + S-adenosyl-L-homocysteine + H(+) [RHEA:42640]
  a 2-methoxy-6-(all-trans-polyprenyl)benzene-1,4-diol + S-adenosyl-L-methionine = a 5-methoxy-2-methyl-3-(all-trans-polyprenyl)benzene-1,4-diol + S-adenosyl-L-homocysteine + H(+) [RHEA:28286]
